Organism: Leptospira interrogans serovar Lai 56601, genome GCF_000092565.1 (Spirochaetota); 4 of 6 orthologous groups of one pathway present.

- GlnA, Glutamine synthetase (COG0174; EC 6.3.1.2): LA_RS05445 (WP_000091770.1, 473 aa)
- GltB1, Glutamate synthase domain 1 (COG0067; EC 1.4.1.13): LA_RS03985 (WP_000998840.1, 1498 aa)
- GltB2, Glutamate synthase domain 2 (COG0069; EC 1.4.1.13): LA_RS03985 (WP_000998840.1, 1498 aa), LA_RS18895 (WP_001181592.1, 533 aa)
- GltB3, Glutamate synthase domain 3 (COG0070; EC 1.4.1.13): LA_RS03985 (WP_000998840.1, 1498 aa)
Not found in this genome: GdhA (COG0334), GltD (COG0493)

Pathway or system: Glutamine biosynthesis.
